MapMan bin: Protein biosynthesis > ribosome biogenesis > large ribosomal subunit (LSU) > LSU processome > pre-60S ribosomal subunit nuclear assembly > regulatory GTPase (NUG1/NSN1)
Species: Lupinus albus
Database: MapMan bin assignment (PLAZA 5.0)
Identifier: 17.1.2.2.1.9
Parent bin: Protein biosynthesis > ribosome biogenesis > large ribosomal subunit (LSU) > LSU processome > pre-60S ribosomal subunit nuclear assembly

Genes assigned to this bin (2):
- Lalb_Chr06g0164341
- Lalb_Chr03g0036581
